Menaquinone biosynthesis in Cryobacterium suzukii

Class: Quinol/quinone metabolism. Proteins placed by automatic annotation (unreviewed entries).

Sub-pathway: menaquinol from 1,4-dihydroxy-2-naphthoate
Step 1 of 2: 1,4-dihydroxy-2-naphthoate polyprenyltransferase (EC 2.5.1.74). Genes: menA (E3T39_06730, A0A4R9AHW7)
  an all-trans-polyprenyl diphosphate + 1,4-dihydroxy-2-naphthoate + H(+) = a 2-demethylmenaquinol + CO2 + diphosphate [RHEA:26478]
Step 2 of 2: demethylmenaquinone methyltransferase (EC 2.1.1.163). Genes: ubiE (E3T39_06700, A0A4R9AHM9)
  a 2-demethylmenaquinol + S-adenosyl-L-methionine = a menaquinol + S-adenosyl-L-homocysteine + H(+) [RHEA:42640]

Not placed at a step:
Member: o-succinylbenzoate synthase (EC 4.2.1.113). Genes: menC (E3T39_06770, A0A4R9AHN9)
  (1R,6R)-6-hydroxy-2-succinyl-cyclohexa-2,4-diene-1-carboxylate = 2-succinylbenzoate + H2O [RHEA:10196]
Member: 2-succinyl-5-enolpyruvyl-6-hydroxy-3-cyclohexene-1-carboxylic-acid synthase (EC 2.2.1.9). Genes: menD (E3T39_06715, A0A4R9AHG5)
  isochorismate + 2-oxoglutarate + H(+) = 5-enolpyruvoyl-6-hydroxy-2-succinyl-cyclohex-3-ene-1-carboxylate + CO2 [RHEA:25593]
Member: 1,4-dihydroxy-2-naphthoyl-CoA synthase (EC 4.1.3.36). Genes: menB (E3T39_07490, A0A4R9AG82)
  2-succinylbenzoyl-CoA + H(+) = 1,4-dihydroxy-2-naphthoyl-CoA + H2O [RHEA:26562]
Other members. Genes: menC (E3T39_11530, A0A4R9ADQ5)
